Organism: Aurantimonas aggregata. Proteins placed by automatic annotation (unreviewed entries).

Other members. Genes: GTW51_09370 (A0A6L9MH71)

Pathway: S-adenosyl-L-methionine biosynthesis (amino-acid biosynthesis) in Aurantimonas aggregata.
